Organism: Emticicia agri. Proteins placed by automatic annotation (unreviewed entries).

Sub-pathway: D-glyceraldehyde 3-phosphate and glycerone phosphate from D-glucose
Step 2 of 4: glucose-6-phosphate isomerase (EC 5.3.1.9). Genes: pgi (EWM59_07910, A0A4Q5M1F5)
  alpha-D-glucose 6-phosphate = beta-D-fructose 6-phosphate [RHEA:11816]
Step 3 of 4: 6-phosphofructokinase (EC 2.7.1.11). Genes: pfkA (EWM59_11490, A0A4Q5M000)
  beta-D-fructose 6-phosphate + ATP = beta-D-fructose 1,6-bisphosphate + ADP + H(+) [RHEA:16109]
Step 4 of 4: fructose-bisphosphate aldolase (EC 4.1.2.13). Genes: fbaA (EWM59_10705, A0A4Q5M145)
  beta-D-fructose 1,6-bisphosphate = D-glyceraldehyde 3-phosphate + dihydroxyacetone phosphate [RHEA:14729]

Sub-pathway: D-glyceraldehyde 3-phosphate from glycerone phosphate
Step 1 of 1: triose-phosphate isomerase (EC 5.3.1.1). Genes: tpiA (EWM59_11150, A0A4Q5M0J3)
  D-glyceraldehyde 3-phosphate = dihydroxyacetone phosphate [RHEA:18585]

Sub-pathway: pyruvate from D-glyceraldehyde 3-phosphate
Step 2 of 5: phosphoglycerate kinase (EC 2.7.2.3). Genes: pgk (EWM59_09885, A0A4Q5M0Y2)
  (2R)-3-phosphoglycerate + ATP = (2R)-3-phospho-glyceroyl phosphate + ADP [RHEA:14801]
Step 3 of 5: phosphoglycerate mutase (2,3-diphosphoglycerate-dependent) (EC 5.4.2.11); phosphoglycerate mutase (2,3-diphosphoglycerate-independent) (EC 5.4.2.12). Genes: gpmI (EWM59_04480, A0A4Q5M397)
  (2R)-2-phosphoglycerate = (2R)-3-phosphoglycerate [RHEA:15901]
Step 4 of 5: phosphopyruvate hydratase (EC 4.2.1.11). Genes: eno (EWM59_02290, A0A4V1ZDS1)
  (2R)-2-phosphoglycerate = phosphoenolpyruvate + H2O [RHEA:10164]
Step 5 of 5: pyruvate kinase (EC 2.7.1.40). Genes: pyk (EWM59_19220, A0A4V1ZCV8)
  pyruvate + ATP = phosphoenolpyruvate + ADP + H(+) [RHEA:18157]

Pathway: glycolysis (carbohydrate degradation) in Emticicia agri.
